Pyridoxine 5'-phosphate biosynthesis in Neoakkermansia glycaniphila

Class: Cofactor biosynthesis. Proteins placed by automatic annotation (unreviewed entries).

Sub-pathway: pyridoxine 5'-phosphate from D-erythrose 4-phosphate
Step 5 of 5: pyridoxine 5'-phosphate synthase (EC 2.6.99.2). Genes: pdxJ (PYTT_0336, A0A1H6KPY6)
  3-amino-2-oxopropyl phosphate + 1-deoxy-D-xylulose 5-phosphate = pyridoxine 5'-phosphate + phosphate + 2 H2O + H(+) [RHEA:15265]
